Transport, Outer Membrane in Bacillus cecembensis DSM 21993
Subsystem of EMBL GEMs Bacillus cecembensis DSM 21993, a genome-scale metabolic model of Bacillus cecembensis DSM 21993. It holds 15 reactions and 1 gene.
The model file names no subsystems; reactions are grouped by the subsystem or pathway that their identifiers have in BiGG, VMH, KEGG or MetaCyc, so a group may be only a fragment of its pathway.

1. 3-methylbutanoic acid transport via diffusion (extracellular to periplasm) (3MBtex)
   3-Methylbutanoic acid [extracellular space] <=> 3-Methylbutanoic acid [periplasm]
   Genes: WP_057984616.1

2. 4-hydroxybenzaldehyde transport via diffusion (extracellular to periplasm) (4HBALDtex)
   4-Hydroxybenzaldehyde [extracellular space] <=> 4-Hydroxybenzaldehyde [periplasm]
   Genes: WP_057984616.1

3. 4-Hydroxybenzoate transport (extracellular) (4HBZtex)
   4-Hydroxybenzoate [extracellular space] <=> 4-Hydroxybenzoate [periplasm]
   Genes: WP_057984616.1

4. Benzyl alcohol transport via diffusion (extraorganism to periplasm) (BZALCtex)
   Benzyl alcohol [periplasm] <=> Benzyl alcohol [extracellular space]
   Genes: WP_057984616.1

5. Benzoate transport via diffusion (extracellular to periplasm) (BZtex)
   Benzoate [extracellular space] <=> Benzoate [periplasm]
   Genes: WP_057984616.1

6. Catechol transport via diffusion  extracellular to periplasm (CATECHOLtex)
   Catechol [extracellular space] <=> Catechol [periplasm]

7. Cromate transport via diffusion (extracellular to periplasm) (CRO4tex)
   Chromate [extracellular space] <=> Chromate [periplasm]
   Genes: WP_057984616.1

8. Guanine transport via diffusion (extracellular to periplasm) (GUAtex)
   Guanine [extracellular space] <=> Guanine [periplasm]
   Genes: WP_057984616.1

9. Hexadecanoate transport via facilitated irreversible diffusion (extracellular to periplasm) (HDCAtexi)
   Hexadecanoate (n-C16:0) [extracellular space] => Hexadecanoate (n-C16:0) [periplasm]

10. Hexadecenoate transport via facilitated irreversible diffusion (extracellular to periplasm) (HDCEAtexi)
   Hexadecenoate (n-C16:1) [extracellular space] => Hexadecenoate (n-C16:1) [periplasm]

11. 4-hydroxyphenylacetate transport via diffusion (extracellular to periplasm) (HPAtex)
   4-Hydroxyphenylacetate [extracellular space] <=> 4-Hydroxyphenylacetate [periplasm]

12. Octadecanoate transport via facilitated irreversible diffusion (extracellular to periplasm) (OCDCAtexi)
   Octadecanoate (n-C18:0) [extracellular space] => Octadecanoate (n-C18:0) [periplasm]

13. Oxalate:Formate antiporter (extracellular to periplasm) (OXFOtex)
   Oxalate [extracellular space] <=> Oxalate [periplasm]
   Genes: WP_057984616.1

14. Toluene  outer membrane porin transport (TOLtex)
   Toluene [extracellular space] <=> Toluene [periplasm]
   Genes: WP_057984616.1

15. Tetradecanoate transport via facilitated irreversible diffusion (extracellular to periplasm) (TTDCAtexi)
   Tetradecanoate (n-C14:0) [extracellular space] => Tetradecanoate (n-C14:0) [periplasm]